Glyoxylate cycle in Aquipseudomonas alcaligenes NBRC 14159

Class: Carbohydrate metabolism. Proteins placed by automatic annotation (unreviewed entries).

Sub-pathway: (S)-malate from isocitrate
Step 2 of 2: malate synthase (EC 2.3.3.9). Genes: glcB (PA6_002_00520, U3AT11)
  glyoxylate + acetyl-CoA + H2O = (S)-malate + CoA + H(+) [RHEA:18181]
